Heme O biosynthesis in Sporosarcina luteola

Class: Porphyrin-containing compound metabolism. Proteins placed by automatic annotation (unreviewed entries).

Sub-pathway: heme O from protoheme
Step 1 of 1: heme o synthase (EC 2.5.1.141). Genes: ctaB2 (SLU01_04610, A0A511Z3Y6), ctaB (SLU01_22660, A0A511Z954)
  heme b + (2E,6E)-farnesyl diphosphate + H2O = Fe(II)-heme o + diphosphate [RHEA:28070]
